Tetrahydrofolate biosynthesis in Neomoorella glycerini

Class: Cofactor biosynthesis. Proteins placed by automatic annotation (unreviewed entries).

Sub-pathway: 2-amino-4-hydroxy-6-hydroxymethyl-7,8-dihydropteridine diphosphate from 7,8-dihydroneopterin triphosphate
Step 3 of 4: dihydroneopterin aldolase (EC 4.1.2.25). Genes: folB_1 (MGLY_04230, A0A6I5ZNA9), folB_2 (MGLY_18480, A0A6I5ZRV1)
  7,8-dihydroneopterin = 6-hydroxymethyl-7,8-dihydropterin + glycolaldehyde [RHEA:10540]
Step 4 of 4: 2-amino-4-hydroxy-6-hydroxymethyldihydropteridine diphosphokinase (EC 2.7.6.3). Genes: MGLY_14930 (A0A6I5ZRC0)
  6-hydroxymethyl-7,8-dihydropterin + ATP = (7,8-dihydropterin-6-yl)methyl diphosphate + AMP + H(+) [RHEA:11412]

Sub-pathway: 7,8-dihydrofolate from 2-amino-4-hydroxy-6-hydroxymethyl-7,8-dihydropteridine diphosphate and 4-aminobenzoate
Step 1 of 2: dihydropteroate synthase (EC 2.5.1.15). Genes: MGLY_14580 (A0A6I5ZQI3)
  (7,8-dihydropterin-6-yl)methyl diphosphate + 4-aminobenzoate = 7,8-dihydropteroate + diphosphate [RHEA:19949]
